XMP biosynthesis via de novo pathway in Sulfitobacter alexandrii

Class: Purine metabolism. Proteins placed by automatic annotation (unreviewed entries).

Sub-pathway: XMP from IMP
Step 1 of 1: IMP dehydrogenase (EC 1.1.1.205). Genes: guaB (BOO69_08000, A0A1J0WG99)
  IMP + NAD(+) + H2O = XMP + NADH + H(+) [RHEA:11708]
